Organism: Medicago truncatula
Source: MapMan bin assignment (PLAZA 5.0)

Genes assigned to this bin (22):
Medtr2g074990 Medtr5g091950 Medtr5g083910 Medtr8g461110 Medtr2g074840 Medtr8g445800 Medtr2g073520 Medtr2g074870 Medtr2g073560 Medtr8g058250 Medtr2g073540 Medtr8g059615 Medtr8g059605 Medtr2g075060 Medtr2g075250 Medtr2g073640 Medtr2g073650 Medtr2g075010 Medtr2g073600 Medtr2g074980 Medtr8g087740 Medtr2g073630

MapMan bin: Protein modification > phosphorylation > TKL protein kinase superfamily > LRR-VIII protein kinase families > protein kinase (LRR-VIII-2)
Identifier: 18.4.1.8.2
Parent bin: Protein modification > phosphorylation > TKL protein kinase superfamily > LRR-VIII protein kinase families
